L-tryptophan biosynthesis in Nitrososphaera viennensis EN76

Class: Amino-acid biosynthesis. Proteins placed by automatic annotation (unreviewed entries).

Sub-pathway: L-tryptophan from chorismate
Step 1 of 5: anthranilate synthase (EC 4.1.3.27). Genes: trpE (NVIE_004770, A0A060HGE2)
  chorismate + L-glutamine = anthranilate + pyruvate + L-glutamate + H(+) [RHEA:21732]
Step 2 of 5: anthranilate phosphoribosyltransferase (EC 2.4.2.18). Genes: trpD (NVIE_005400, A0A060HDD1)
  N-(5-phospho-beta-D-ribosyl)anthranilate + diphosphate = 5-phospho-alpha-D-ribose 1-diphosphate + anthranilate [RHEA:11768]
Step 4 of 5: indole-3-glycerol-phosphate synthase (EC 4.1.1.48). Genes: trpC (NVIE_005480, A0A060HNG1)
  1-(2-carboxyphenylamino)-1-deoxy-D-ribulose 5-phosphate + H(+) = (1S,2R)-1-C-(indol-3-yl)glycerol 3-phosphate + CO2 + H2O [RHEA:23476]
Step 5 of 5: tryptophan synthase (EC 4.2.1.20). Genes: trpA (NVIE_005460, A0A060HHB2), trpB (NVIE_005470, A0A060HME6)
  (1S,2R)-1-C-(indol-3-yl)glycerol 3-phosphate + L-serine = D-glyceraldehyde 3-phosphate + L-tryptophan + H2O [RHEA:10532]
